Organism: Micromonas commoda
Source: MapMan bin assignment (PLAZA 5.0)

Genes assigned to this bin (1):
- MCO09G393

MapMan bin: Nutrient uptake > nitrogen assimilation > aspartate aminotransferase
Identifier: 25.1.6
Parent bin: Nutrient uptake > nitrogen assimilation
